Gut microbiome atlas model msp_1830: Biotin metabolism
Organism: unclassified Muribaculaceae (metagenomic species pangenome msp_1830)
5 reactions.
The model file names no subsystems; reactions are grouped by the subsystem or pathway that their identifiers have in BiGG, VMH, KEGG or MetaCyc, so a group may be only a fragment of its pathway.

1. Biotin:CoA ligase (AMP-forming), EC 6.2.1.11, 6.3.4.9, 6.3.4.10, 6.3.4.11, 6.3.4.15
   PPi + Biotinyl-5-AMP -> ATP + H+ + BIOT  (cytosol)

2. 7,8-Diaminononanoate:carbon-dioxide cyclo-ligase, EC 6.3.3.3
   ATP + CO2 + 7-8-Diaminononanoate -> ADP + Phosphate + 3 H+ + Dethiobiotin  (cytosol)

3. 6-Carboxyhexanoyl-CoA:L-alanine C-carboxyhexanoyltransferase, EC 2.3.1.47
   L-Alanine + H+ + Pimeloyl-CoA -> CoA + CO2 + 8-Amino-7-oxononanoate  (cytosol)

4. S-Adenosyl-L-methionine:8-amino-7-oxononanoate aminotransferase, EC 2.6.1.62
   7-8-Diaminononanoate + S-Adenosyl-4-methylthio-2-oxobutanoate -> S-Adenosyl-L-methionine + 8-Amino-7-oxononanoate  (cytosol)

5. Biotinyl-5'-AMP:apo-[carboxylase] ligase (AMP-forming), EC 6.3.4.9, 6.3.4.10, 6.3.4.11, 6.3.4.15
   Biotinyl-5-AMP + Apo-[carboxylase] -> AMP + Holo-[carboxylase]  (cytosol)